Organism: Mus musculus (translated from human by orthology)
Evidence: text mining, prediction, high-throughput screens or automatic expansion of pathway diagrams; not curated as such by hand

Text-mined or predicted regulation:
1. Il1a (Interleukin-1 alpha) acts on [this gene product] [RLIMS-P; PMID 19307177]
2. Irf3 (Interferon regulatory factor 3) induces transcription of [this gene product] [ExTRI; PMID 20304918, 21182093]
3. Cebpb (CCAAT/enhancer-binding protein beta) induces transcription of [this gene product] [ExTRI; PMID 12736252]
4. Cebpg (CCAAT/enhancer-binding protein gamma) induces transcription of [this gene product] [ExTRI; PMID 12736252]
5. Dlx4 (Homeobox protein DLX-4) induces transcription of [this gene product] [ExTRI; PMID 20304918]
6. Foxa3 (Hepatocyte nuclear factor 3-gamma) induces transcription of [this gene product] [ExTRI; PMID 24392884]
7. Transcription factors without a cited paper, each regulates transcription of [this gene product]: Cebpa, Ctcf, Egr1, Ets1, Fos, Foxa1, Runx1, Tfap2c, Znf263 [PAZAR, DoRothEA confidence D]; Spi1 [ENCODE-proximal]; Vdr [ARACNe-GTEx, PAZAR, DoRothEA confidence D]
8. Phosphorylation at Tyr45 by Egfr [REACH; PMID 27287717]
9. Phosphorylation at Ser172 by Il1a [RLIMS-P; PMID 19307177]; Tbk1 [Sparser; PMID 23333767]

Target: Ikbke
Identifier: Q9R0T8
Protein name: Inhibitor of nuclear factor kappa-B kinase subunit epsilon